# TCA Cycle (PW686437)

Organism: Salmonella paratyphi B (strain ATCC BAA-1250 / SPB7)
Category: Metabolic
Propagated by homology from PW000779

## Description
The citric acid cycle (also named tricarboxylic acid (TCA) cycle or the Krebs cycle), is a collection of 9 enzyme-catalyzed chemical reactions that occur in all living cells undergoing aerobic respiration. The citric acid cycle itself was officially identified in 1937 by Hans Adolf Krebs, who received the Nobel Prize for this discovery in 1953. In eukaryotes, the citric acid cycle occurs in the mitochondria. In prokaryotes, the TCA cycle occurs in the cytoplasm. The TCA cycle starts with acetyl-CoA, which is the “fuel†for the entire cycle. This important molecule comes from the breakdown of glycogen (a stored form of glucose), fats, and many amino acids. At beginning, acetyl-CoA first transfers its 2-carbon acetyl group to the 4-carbon acceptor compound called oxaloacetate to form the 6-carbon compound (citrate) for which the cycle is named. The resulting citrate will have numbers of chemical transformations, whereby it loses one carboxyl group (leading to the 5-carbon compound called alpha-ketoglutarate) and then a second carboxyl group (leading to the 4-carbon compound called succinate). Succinate molecule is further oxidized to fumarate, then malate and finally oxaloacetate. The regeneration of the 4-carbon oxaloacetate, allows the TCA cycle to continue. Oxidation step generates energy that is transferring energy-rich electrons for NAD+ to form NADH in TCA cycle. Each acetyl group will generate 3 NADH in TCA cycle.

## Reactions among these elements
1. D-threo-Isocitric acid + NADP => Carbon dioxide + NADPH + Oxoglutaric acid; catalysed by Isocitrate dehydrogenase
2. Oxalacetic acid + Water + Acetyl-CoA => Citric acid + Coenzyme A + Hydrogen Ion; catalysed by citrate synthase
3. Oxalacetic acid => Citric acid

## Proteins
3-isopropylmalate dehydratase large subunit; Peptidyl-tRNA hydrolase; Acetyltransferase component of pyruvate dehydrogenase complex; Oxidoreductase; Fumarate reductase flavoprotein subunit; Succinate dehydrogenase iron-sulfur subunit; Succinate dehydrogenase hydrophobic membrane anchor subunit; Citrate synthase; Cell division protein FtsZ; Aspartate ammonia-lyase; Pyruvate dehydrogenase; Succinate dehydrogenase cytochrome b556 subunit

## Genes in the diagram
leuC, SPAB_02762

## Compounds and other labels in the diagram
2Fe-2S; 3Fe-4S iron-sulfur cluster; 4Fe-4S; Acetyl-CoA; Acyl-CoA; Adenosine diphosphate; Adenosine triphosphate; Aspartate; Carbon dioxide; Cell division protein FtsZ; cis-Aconitic acid; Citric acid; Coenzyme A; D-threo-Isocitric acid; Disulfide ; FAD; ferroheme b; Fumaric acid; Hydrogen Ion; Hydroquinone; L-Malic acid; NAD; NADH; NADP; NADPH; Ornithine; Oxalacetic acid; Oxoglutaric acid; Phosphate; Protein; Pyridine; Quinone; Succinic acid; Succinyl-CoA; Ubiquinol-1; Ubiquinone-1; Water